Pathway: Biosynthesis of siderophore group nonribosomal peptides - Streptomyces phaeolivaceus
KEGG pathway sphv01053
Organism: Streptomyces phaeolivaceus (Prokaryotes > Bacteria > Actinomycetota > Streptomyces)
Derived from the reference map by orthology, which does not show that the pathway is active here.
Class: Metabolism > Metabolism of terpenoids and polyketides

[Reactions]
  2,3-Dihydroxybenzoate => Enterochelin. 6 ATP + 3 2,3-Dihydroxybenzoate + 3 L-Serine <=> Enterochelin + 6 AMP + 6 Diphosphate (R07644, EC 6.3.2.14). Catalysed by enterobactin synthetase component D / holo-[acyl-carrier protein] synthase: F9278_40325; 2,3-dihydroxybenzoate---[aryl-carrier protein] ligase: F9278_45170.
